Organism: Triticum aestivum
Source: MapMan bin assignment (PLAZA 5.0)

Genes assigned to this bin (23):
hkt2-7D, LOC123041907, LOC123041908, LOC123041910, LOC123046507, LOC123046508, LOC123049872, LOC123049873, LOC123049875, LOC123054368, LOC123089687, LOC123089706, LOC123099124, LOC123136614, LOC123144126, LOC123148631, LOC123148632, LOC123153685, LOC123158300, LOC123168067, LOC123185944, LOC543226, TraesCS7B03G0854300

MapMan bin: Solute transport > carrier-mediated transport > potassium/sodium cation transporter (HKT)
Identifier: 24.2.19
Parent bin: Solute transport > carrier-mediated transport
